Organism: Vanilla planifolia
Source: MapMan bin assignment (PLAZA 5.0)

Isochorismate synthase (2):
HPP92_007666, HPP92_007667

MapMan bin: Phytohormone action > salicylic acid > biosynthesis
Identifier: 11.8.1
Parent bin: Phytohormone action > salicylic acid
Child terms with annotated genes: Phytohormone action > salicylic acid > biosynthesis > isochorismate synthase (2)
